L-proline degradation into L-glutamate in Bradyrhizobium archetypum

Class: Amino-acid degradation. Proteins placed by automatic annotation (unreviewed entries).

Sub-pathway: L-glutamate from L-proline
Step 2 of 2: L-glutamate gamma-semialdehyde dehydrogenase (EC 1.2.1.88); proline dehydrogenase (EC 1.5.5.2). Genes: putA (HCN50_12690, A0A7Y4H476)
  L-glutamate 5-semialdehyde + NAD(+) + H2O = L-glutamate + NADH + 2 H(+) [RHEA:30235]
  L-proline + a quinone = (S)-1-pyrroline-5-carboxylate + a quinol + H(+) [RHEA:23784]
